Organism: Arabidopsis thaliana
Source: MapMan bin assignment (PLAZA 5.0)

Genes assigned to this bin (1):
- AT3G22150 (Tetratricopeptide repeat (TPR)-like superfamily protein)

MapMan bin: RNA processing > organelle machinery > RNA modification > C-to-U RNA editing > PPR-type RNA editing factor activities > RNA editing factor (AEF1)
Identifier: 16.11.3.3.4.43
Parent bin: RNA processing > organelle machinery > RNA modification > C-to-U RNA editing > PPR-type RNA editing factor activities
